2315333.3 (emmamglass/ProbioticsAndWomensHealth): D-Glutamine and D-glutamate metabolism
Organism: Helicobacter labetoulli
3 reactions and 3 genes.
The model file names no subsystems; reactions are grouped by the subsystem or pathway that their identifiers have in BiGG, VMH, KEGG or MetaCyc, so a group may be only a fragment of its pathway.
Identifiers like hcp:HCN_0817 are KEGG genes, often of other species, which seem to stand in for this genome's matching genes.

1. Glutamate Racemase, EC 5.1.1.3
   L-Glutamate <-> D-Glutamate  (cytosol)
   Genes: hcp:HCN_0817

2. UDP-N-acetylmuramoyl-L-alanine:D-glutamate ligase(ADP-forming), EC 6.3.2.9
   UDP-N-acetylmuramoyl-L-alanine + ATP + D-Glutamate -> UDP-N-acetylmuramoyl-L-alanyl-D-glutamate + ADP + Phosphate + H+  (cytosol)
   Genes: hcp:HCN_0036

3. UDP-N-acetylmuramate:L-alanine ligase (ADP-forming), EC 6.3.2.8
   ATP + L-Alanine + UDP-MurNAc -> ADP + Phosphate + H+ + UDP-N-acetylmuramoyl-L-alanine  (cytosol)
   Genes: hcp:HCN_1528